Coenzyme A biosynthesis in Prevotella bivia DSM 20514

Class: Cofactor biosynthesis. Proteins placed by automatic annotation (unreviewed entries).

Sub-pathway: CoA from (R)-pantothenate
Step 3 of 5: phosphopantothenoylcysteine decarboxylase (EC 4.1.1.36); phosphopantothenate--cysteine ligase (CTP) (EC 6.3.2.5). Genes: coaBC (PrebiDRAFT_0311, I4Z792)
  N-[(R)-4-phosphopantothenoyl]-L-cysteine + H(+) = (R)-4'-phosphopantetheine + CO2 [RHEA:16793]
  (R)-4'-phosphopantothenate + L-cysteine + CTP = N-[(R)-4-phosphopantothenoyl]-L-cysteine + CMP + diphosphate + H(+) [RHEA:19397]
Step 4 of 5: pantetheine-phosphate adenylyltransferase (EC 2.7.7.3). Genes: coaD (PrebiDRAFT_0772, I4Z8G9)
  (R)-4'-phosphopantetheine + ATP + H(+) = 3'-dephospho-CoA + diphosphate [RHEA:19801]
Step 5 of 5: dephospho-CoA kinase (EC 2.7.1.24). Genes: coaE (PrebiDRAFT_1166, I4Z9J7)
  3'-dephospho-CoA + ATP = ADP + CoA + H(+) [RHEA:18245]
